Organism: Arabidopsis thaliana
Source: MapMan bin assignment (MapMan store resource 532)

Genes assigned to this bin (3):
- AT5G23910 (ATP binding microtubule motor family protein)
- AT5G02370 (ATP binding microtubule motor family protein)
- AT4G14330 (P-loop containing nucleoside triphosphate hydrolases superfamily protein)

MapMan bin: Cytoskeleton organisation > microtubular network > Kinesin microtubule-based motor protein activities > motor protein (Kinesin-10)
Identifier: 20.1.3.9
Parent bin: Cytoskeleton organisation > microtubular network > Kinesin microtubule-based motor protein activities
